Glycerol degradation via glycerol kinase pathway in Nonomuraea terrae

Class: Polyol metabolism. Proteins placed by automatic annotation (unreviewed entries).

Sub-pathway: sn-glycerol 3-phosphate from glycerol
Step 1 of 1: glycerol kinase (EC 2.7.1.30). Genes: glpK (E1286_36890, A0A4R4Y133), glpK (E1286_21280, A0A4R4YMT1)
  glycerol + ATP = sn-glycerol 3-phosphate + ADP + H(+) [RHEA:21644]
